# Histidine metabolism - Mycobacteroides immunogenum
KEGG pathway miz00340
Organism: Mycobacteroides immunogenum (Prokaryotes > Bacteria > Actinomycetota > Mycobacteroides)
Projected from a reference pathway through KEGG orthologs, so not all of it need apply to this organism.
Class: Metabolism > Amino acid metabolism

[Histidine biosynthesis, PRPP => histidine (module M00026, complete in this genome)]
Step 1: 5-Phospho-alpha-D-ribose 1-diphosphate <=> 1-(5-Phospho-D-ribosyl)-ATP. 1-(5-Phospho-D-ribosyl)-ATP + Diphosphate <=> ATP + 5-Phospho-alpha-D-ribose 1-diphosphate (R01071, EC 2.4.2.17). Catalysed by ATP phosphoribosyltransferase: BAB75_11440.
Step 2: 1-(5-Phospho-D-ribosyl)-ATP => Phosphoribosyl-AMP. 1-(5-Phospho-D-ribosyl)-ATP + H2O <=> Phosphoribosyl-AMP + Diphosphate (R04035, EC 3.6.1.31). Catalysed by phosphoribosyl-ATP pyrophosphohydrolase: BAB75_11435.
Step 3: Phosphoribosyl-AMP => 5-(5-Phospho-D-ribosylaminoformimino)-1-(5-phosphoribosyl)-imidazole-4-carboxamide. Phosphoribosyl-AMP + H2O <=> 5-(5-Phospho-D-ribosylaminoformimino)-1-(5-phosphoribosyl)-imidazole-4-carboxamide (R04037, EC 3.5.4.19). Catalysed by phosphoribosyl-AMP cyclohydrolase: BAB75_14435.
Step 4: 5-(5-Phospho-D-ribosylaminoformimino)-1-(5-phosphoribosyl)-imidazole-4-carboxamide <=> N-(5'-Phospho-D-1'-ribulosylformimino)-5-amino-1-(5''-phospho-D-ribosyl)-4-imidazolecarboxamide (R04640, EC 5.3.1.16). Catalysed by phosphoribosyl isomerase A: BAB75_14450.
Step 5: N-(5'-Phospho-D-1'-ribulosylformimino)-5-amino-1-(5''-phospho-D-ribosyl)-4-imidazolecarboxamide => D-erythro-1-(Imidazol-4-yl)glycerol 3-phosphate. N-(5'-Phospho-D-1'-ribulosylformimino)-5-amino-1-(5''-phospho-D-ribosyl)-4-imidazolecarboxamide + L-Glutamine <=> D-erythro-1-(Imidazol-4-yl)glycerol 3-phosphate + 1-(5'-Phosphoribosyl)-5-amino-4-imidazolecarboxamide + L-Glutamate (R04558, EC 4.3.2.10). Catalysed by imidazole glycerol-phosphate synthase subunit HisF: BAB75_14440; imidazole glycerol-phosphate synthase subunit HisH: BAB75_14455.
Step 6: D-erythro-1-(Imidazol-4-yl)glycerol 3-phosphate => 3-(Imidazol-4-yl)-2-oxopropyl phosphate. D-erythro-1-(Imidazol-4-yl)glycerol 3-phosphate <=> 3-(Imidazol-4-yl)-2-oxopropyl phosphate + H2O (R03457, EC 4.2.1.19). Catalysed by imidazoleglycerol-phosphate dehydratase: BAB75_14460.
Step 7: 3-(Imidazol-4-yl)-2-oxopropyl phosphate <=> L-Histidinol phosphate. L-Histidinol phosphate + 2-Oxoglutarate <=> 3-(Imidazol-4-yl)-2-oxopropyl phosphate + L-Glutamate (R03243, EC 2.6.1.9). Catalysed by histidinol-phosphate aminotransferase: BAB75_01335, BAB75_10370, BAB75_11620, BAB75_14465.
Step 8: L-Histidinol phosphate => L-Histidinol. L-Histidinol phosphate + H2O <=> L-Histidinol + Orthophosphate (R03013, EC 3.1.3.15). Catalysed by histidinol-phosphatase: BAB75_19800.
Step 9: L-Histidinol => L-Histidinal. L-Histidinol + NAD+ <=> L-Histidinal + NADH + H+ (R03012, EC 1.1.1.23). Catalysed by histidinol dehydrogenase: BAB75_14470.
Step 10: L-Histidinal => L-Histidine. L-Histidinal + H2O + NAD+ <=> L-Histidine + NADH + H+ (R01163, EC 1.1.1.23). Catalysed by histidinol dehydrogenase: BAB75_14470.

[Ergothioneine biosynthesis, bacteria, histidine => ergothioneine (module M01062, complete in this genome)]
Step 1: L-Glutamate + L-Cysteine => gamma-L-Glutamyl-L-cysteine. ATP + L-Glutamate + L-Cysteine <=> ADP + Orthophosphate + gamma-L-Glutamyl-L-cysteine (R00894, EC 6.3.2.2). Catalysed by glutamate---cysteine ligase: BAB75_02365.
Step 2: New starting compound: L-Histidine => Hercynine. L-Histidine + 3 S-Adenosyl-L-methionine + H+ <=> Hercynine + 3 S-Adenosyl-L-homocysteine (R01169, EC 2.1.1.44). Catalysed by L-histidine Nalpha-methyltransferase: BAB75_02380.
Step 3: gamma-L-Glutamyl-L-cysteine + Hercynine => gamma-L-Glutamyl-S-(hercyn-2-yl)-L-cysteine S-oxide. Hercynine + gamma-L-Glutamyl-L-cysteine + Oxygen <=> gamma-L-Glutamyl-S-(hercyn-2-yl)-L-cysteine S-oxide + H2O (R11013, EC 1.14.99.50). Catalysed by gamma-glutamyl hercynylcysteine S-oxide synthase: BAB75_02370.
Step 4: gamma-L-Glutamyl-S-(hercyn-2-yl)-L-cysteine S-oxide => S-(Hercyn-2-yl)-L-cysteine S-oxide. gamma-L-Glutamyl-S-(hercyn-2-yl)-L-cysteine S-oxide + H2O <=> S-(Hercyn-2-yl)-L-cysteine S-oxide + L-Glutamate (R11021, EC 3.5.1.118). Catalysed by gamma-glutamyl hercynylcysteine S-oxide hydrolase: BAB75_02375.
Step 5: S-(Hercyn-2-yl)-L-cysteine S-oxide => Ergothioneine. S-(Hercyn-2-yl)-L-cysteine S-oxide + Reduced acceptor <=> Ergothioneine + Pyruvate + Ammonia + Acceptor (R11023, EC 4.4.1.36). Catalysed by hercynylcysteine S-oxide lyase: BAB75_02385.

[Further reactions]
- Imidazole-4-acetaldehyde => Imidazole-4-acetate. Imidazole-4-acetaldehyde + NAD+ + H2O <=> Imidazole-4-acetate + NADH + H+ (R04065, EC 1.2.1.3). Catalysed by aldehyde dehydrogenase (NAD+): BAB75_06635, BAB75_12775, BAB75_20785, BAB75_21615, BAB75_25370, BAB75_25980.
- N-Methylhistamine => Methylimidazole acetaldehyde. N-Methylhistamine + H2O + Oxygen <=> Methylimidazole acetaldehyde + Ammonia + Hydrogen peroxide (R04674, EC 1.4.3.4). Catalysed by monoamine oxidase: BAB75_02210, BAB75_21190.

[Modules complete in this genome]
- Histidine biosynthesis, PRPP => histidine (M00026)
- Ergothioneine biosynthesis, bacteria, histidine => ergothioneine (M01062)
